Vitamin K metabolism and activation of dependent proteins
Pan troglodytes pathway, WikiPathways WP5186
This pathway was inferred from Homo sapiens pathway WP5186.gpml (WP5186_r137694) with a 95.0% conversion rate.
Classified as: classic metabolic pathway; vitamin K deficiency bleeding; vitamin and vitamin metabolites signaling pathway; vitamin K antagonist drug pathway; hemostasis pathway; vitamin K cycle pathway; ferroptosis pathway; lipid metabolic pathway; vitamin K metabolic pathway; hepatocyte

Vitamin K is recycled in the liver in order to maintain sufficient levels for activating vitamin K-dependent proteins (VKDP), including certain coagulation factors. In this process, vitamin K1 (taken up from the diet) is converted to vitamin K hydroquinone (KH2), either by the dithiol-dependent vitamin K-epoxide reductase (VKOR) or by NAD(P)H dehydrogenase quinone 1. KH2 is in turn oxidized to vitamin K epoxide (KO) by the enzyme gamma-glutamyl carboxylase (GGCX). During this conversion, GGCX activates the VKDPs by converting glutamate (Glu) to gamma-carboxyglutamate (Gla). Lastly, KO is converted back into vitamin K quinone by VKOR. 

Warfarin, a drug commonly used as a anticoagulant, inhibits VKOR, thus reducing the levels of VKH2 in the bloodstream.
A too high dosage of warfarin can lead to heavy bleeding, a life-threatening condition.
Threatment of this condition is a high dosis of Vitamine K, which is reduced to VHK2 by FSP1, a warfarin resistant reductase.
The influence of FSP1 on this process, as well as its potential to eliminate lipid perozyl radicals, has been recently described in Nature (2022) by Mishima et al.: A non-canonical vitamin K cycle is a potent ferroptosis suppressor.

How the pathway is wired:
- Warfarin [hepatocyte] inhibits VKOR [hepatocyte]
- Warfarin [hepatocyte] inhibits NQO1 [hepatocyte]
- VKOR [hepatocyte] -- VKORC1:VKORC1L1 complex
- LOO• [hepatocyte] leads to [Ferroptosis] [hepatocyte] (dashed line)
- Vitamin K (VK) [hepatocyte] -- Vitamin K1 [hepatocyte]
- Vitamin K (VK) [hepatocyte] -- vitamin K2 [hepatocyte]
- Vitamin K1 [hepatocyte] is converted to vitamin K2 (MK4) [hepatocyte] (catalysed by [Men] [hepatocyte], [Mqn] [hepatocyte]; dashed line)
- vitamin K2 [hepatocyte] -- vitamin K2 (MK4) [hepatocyte]
- vitamin K2 [hepatocyte] -- vitamin K2 (MK7) [hepatocyte]
- Dietary Vitamin K1 [hepatocyte] is converted to Vitamin K3 [hepatocyte]
- Dietary Vitamin K1 [hepatocyte] -- Vitamin K1 [hepatocyte]
- Vitamin K3 [hepatocyte] + NADPH [hepatocyte] is converted to Menadiol [hepatocyte] + NADP+ [hepatocyte] (catalysed by NQO1 [hepatocyte])
- Menadiol [hepatocyte] is converted to Vitamin K hydroquinone (VKH2) [hepatocyte] (also taking part, side not shown in the drawing: geranylgeranyl diphosphate [hepatocyte]; catalysed by UBIAD1 [hepatocyte])
- Vitamin K hydroquinone (VKH2) [hepatocyte] + Vitamin K-dependent proteins inactive form: (Coagulation factor X (F10), PROC, Coagulation factor VII, PROS1, F9, F2, glutamate, PROZ) is converted to Vitamin K epoxide (VKO) [hepatocyte] + Vitamin K-dependent proteins active form: (gamma-carboxyglutamate, Coagulation factor X (F10), PROC, Coagulation factor VII, PROS1, F9, F2, PROZ) (catalysed by GGCX [hepatocyte]; Rhea 45142)
- Vitamin K hydroquinone (VKH2) [hepatocyte] + LOO• [hepatocyte] is converted to Vitamin K [hepatocyte] + LOOH [hepatocyte] (PMID 35922516)
- Vitamin K epoxide (VKO) [hepatocyte] + dithiols [hepatocyte] is converted to Vitamin K [hepatocyte] + disulfides [hepatocyte] (catalysed by VKOR [hepatocyte])
- Vitamin K [hepatocyte] + dithiols [hepatocyte] is converted to Vitamin K hydroquinone (VKH2) [hepatocyte] + disulfides [hepatocyte] (catalysed by VKOR [hepatocyte]; Rhea 57746)
- Vitamin K [hepatocyte] is converted to Vitamin K hydroquinone (VKH2) [hepatocyte] (catalysed by AIFM2 [hepatocyte]; PMID 35922516)

Members (13): F10, PROC, AIFM2, UBIAD1, Coagulation factor VII, GGCX, PROS1, F9, F2, VKORC1, NQO1, PROZ, VKORC1L1

Compounds: vitamin K2 (CHEBI:16374), geranylgeranyl diphosphate (CHEBI:58756), Vitamin K3 (CHEBI:28869), Vitamin K1 (CHEBI:18067), disulfides (CHEBI:48343), Vitamin K epoxide (VKO) (CHEBI:15759), LOO•, NADPH (HMDB00221), gamma-carboxyglutamate (CHEBI:61938), dithiols (CHEBI:23853), Warfarin (HMDB0001935), NADP+ (CHEBI:18009), Vitamin K (VK) (CHEBI:28384), glutamate (CHEBI:14321), Menadiol (CHEBI:6746), Vitamin K hydroquinone (VKH2) (CHEBI:28433), Dietary Vitamin K1 (CHEBI:18067), vitamin K2 (MK4) (CHEBI:78277), vitamin K2 (MK7) (CHEBI:44245), Vitamin K (CHEBI:28384), LOOH (Wikidata Q76617139)

Linked pathways: Men; Ferroptosis; Mqn
Diagram labels: Hepatocyte; Synthetic Vitamin K:; VK includes 2 natural vitamers:; VK2 consists of several related structures, with different lengths of C-side chains in the isoprenoid group. The two most studied are:; LEGEND
Notes on components:
- vitamin K2: AKA menaquinone, VK2
- vitamin K2: Natural vitamer
- vitamin K2: Different lengths of C-side chains in the isoprenoid group are known: MK5 ~ MK15 (produces by bacteria) [PMID:35510250]
- [Men]: 2-demethylmenaquinone serves as a precursor for menaquinone synthesis, involving nine types of enzymes (MenA-MenI). 24 genomes of Firmicutes and Proteobacteria have a complete Men pathway [PMID:26904004].
- Vitamin K3: menadione, synthetic form of vitamin K; interferes with glutathione function.
- Vitamin K3: "NQO1 competes with enzymes that redox cycle vitamin K and catalyzes two-electron reduction of vitamin K3 to hydroquinone. This skips formation of semiquinone and ROS. Therefore, NQO1 metabolically detoxifies vitamin K3 and protects cells against oxidative stress and other adverse effects." [PMID:18374191]
- Vitamin K3: This reaction has been described in more detail in a mouse study [PMID:24015818]
- Vitamin K1: AKA phylloquinone, VK
- Vitamin K1: Natural vitamer
- Vitamin K1: Made in plants (with high concentrations in green leafy vegetables).
- Vitamin K1: Converted by bacteria in gut microbiome to MK-4.
- Vitamin K epoxide (VKO): AKA Vitamin K1 oxide, VKO
- GGCX: AKA γ-glutamyl carboxylase
- LOO•: lipid peroxyl radicals (LOO•)
- Vitamin K (VK): Group of metabolites known as Vitamin K, which are structurally similar and found in food.
- VKORC1: "Catalytic subunit of the vitamin K epoxide reductase (VKOR) complex which reduces inactive vitamin K 2,3-epoxide to active vitamin K" Source: https://www.uniprot.org/uniprotkb/Q9BQB6/entry
- NQO1: AKA NAD(P)H dehydrogenase [quinone] 1
- Vitamin K hydroquinone (VKH2): AKA phyllohydroquinone, phylloquinol, VKH2
- Vitamin K hydroquinone (VKH2): cofactor for the enzyme γ-glutamyl carboxylase (GGCX)
- vitamin K2 (MK4): AKA menaquinone-4
- vitamin K2 (MK7): AKA menaquinone-7
- VKORC1L1: "Can reduce inactive vitamin K 2,3-epoxide to active vitamin K (in vitro)" Source: https://www.uniprot.org/uniprotkb/Q8N0U8/entry
- VKOR: Vitamin-K-epoxide reductase
- [Mqn]: Completed through futalosine, involving five types of enzymes (MenA-MenE). 10 genomes of Firmicutes, Proteobacteria, and Bacteroidetes have a complete Men pathway [PMID:26904004].
- Vitamin K: AKA phylloquinone, VK
- Vitamin K: Natural vitamer
- Vitamin K: Made in plants (with high concentrations in green leafy vegetables).
- Vitamin K: Converted by bacteria in gut microbiome to MK-4.
- LOOH: lipid hydroperoxides (LOOH)
Literature for components:
- vitamin K2: PMID 35510250
- [Men]: PMID 35510250, 26904004
- AIFM2: PMID 35922516
- LOO•: PMID 35922516
- [Ferroptosis]: PMID 35922516
- [Mqn]: PMID 35510250, 26904004
- LOOH: PMID 35922516
References:
- Han Yan et al. (2022) The Relationship Among Intestinal Bacteria, Vitamin K and Response of Vitamin K Antagonist: A Review of Evidence and Potential Mechanism Front Med (Lausanne). PMID 35510250
- Villa JKD et al. (2017) Effect of vitamin K in bone metabolism and vascular calcification: A review of mechanisms of action and evidences. Crit Rev Food Sci Nutr. PMID 27437760
- Eikan Mishima et al. (2022) A non-canonical vitamin K cycle is a potent ferroptosis suppressor Nature. PMID 35922516
- Nathan P Ward et al. (2022) Long-sought mediator of vitamin K recycling discovered Nature. PMID 35922487
- Gallieni M et al. (2014) Vitamin K and cardiovascular calcification in CKD: is patient supplementation on the horizon? Kidney Int. PMID 25079019
- Dmitry A Ravcheev et al. (2016) Genomic Analysis of the Human Gut Microbiome Suggests Novel Enzymes Involved in Quinone Biosynthesis Front Microbiol.. PMID 26904004